L-valine biosynthesis in Herbidospora galbida

Class: Amino-acid biosynthesis. Proteins placed by automatic annotation (unreviewed entries).

Sub-pathway: L-valine from pyruvate
Step 1 of 4: acetolactate synthase (EC 2.2.1.6). Genes: FDA94_13275 (A0A4U3MH27), ilvN (FDA94_13280, A0A4U3ML01)
  2 pyruvate + H(+) = (2S)-2-acetolactate + CO2 [RHEA:25249]
Step 2 of 4: ketol-acid reductoisomerase (NADP(+)) (EC 1.1.1.86); ketol-acid reductoisomerase [NAD(P)(+)] (EC 1.1.1.383). Genes: ilvC (FDA94_13285, A0A4U3MKT2)
  (2R)-2,3-dihydroxy-3-methylbutanoate + NADP(+) = (2S)-2-acetolactate + NADPH + H(+) [RHEA:22068]
  (2R,3R)-2,3-dihydroxy-3-methylpentanoate + NADP(+) = (S)-2-ethyl-2-hydroxy-3-oxobutanoate + NADPH + H(+) [RHEA:13493]
Step 3 of 4: dihydroxy-acid dehydratase (EC 4.2.1.9). Genes: ilvD (FDA94_17620, A0A4U3MHI2)
  (2R)-2,3-dihydroxy-3-methylbutanoate = 3-methyl-2-oxobutanoate + H2O [RHEA:24809]
  (2R,3R)-2,3-dihydroxy-3-methylpentanoate = (S)-3-methyl-2-oxopentanoate + H2O [RHEA:27694]
Step 4 of 4: branched-chain-amino-acid transaminase (EC 2.6.1.42). Genes: FDA94_13325 (A0A4V5UZG5), FDA94_01320 (A0A4V6XBI5)
  L-valine + 2-oxoglutarate = 3-methyl-2-oxobutanoate + L-glutamate [RHEA:24813]
  L-leucine + 2-oxoglutarate = 4-methyl-2-oxopentanoate + L-glutamate [RHEA:18321]
  L-isoleucine + 2-oxoglutarate = (S)-3-methyl-2-oxopentanoate + L-glutamate [RHEA:24801]
